Peaxi162Scf00132g00057 targets (part 2 of 2)
Petunia axillaris, PlantRegMap

Method: promoter scan with the factor's binding motif, no further support

Genes with the motif in their promoter, continued:
Peaxi162Scf00020g02131, Peaxi162Scf00045g00031, Peaxi162Scf00011g00029, Peaxi162Scf00904g00047, Peaxi162Scf00011g00359, Peaxi162Scf00299g00235, Peaxi162Scf01097g00110, Peaxi162Scf00001g00572, Peaxi162Scf00357g00114, Peaxi162Scf00095g00001, Peaxi162Scf00588g00126, Peaxi162Scf00228g00738, Peaxi162Scf00153g00815, Peaxi162Scf00119g00073, Peaxi162Scf00314g00838, Peaxi162Scf00017g03254, Peaxi162Scf00102g01644, Peaxi162Scf00084g00915, Peaxi162Scf00907g00023, Peaxi162Scf00342g00036, Peaxi162Scf01013g00127, Peaxi162Scf00048g00166, Peaxi162Scf00091g00720, Peaxi162Scf00001g10213, Peaxi162Scf00045g01530,
Peaxi162Scf00540g00616, Peaxi162Scf00786g00324, Peaxi162Scf00207g00942, Peaxi162Scf00077g00125, Peaxi162Scf00959g00126, Peaxi162Scf00803g00219, Peaxi162Scf00288g00005, Peaxi162Scf00535g00046, Peaxi162Scf01346g00003, Peaxi162Scf00089g01026, Peaxi162Scf00499g00610, Peaxi162Scf01195g00116, Peaxi162Scf00127g00166, Peaxi162Scf00799g00516, Peaxi162Scf00064g00629, Peaxi162Scf00224g00218, Peaxi162Scf00108g00115, Peaxi162Scf00377g00920, Peaxi162Scf00439g00049, Peaxi162Scf00684g00326, Peaxi162Scf00237g00101, Peaxi162Scf00045g01932, Peaxi162Scf00108g01317, Peaxi162Scf00089g01844, Peaxi162Scf00201g00422,
Peaxi162Scf00535g00620, Peaxi162Scf00024g01711, Peaxi162Scf00029g02519, Peaxi162Scf00209g00130, Peaxi162Scf00398g00717, Peaxi162Scf00226g00716, Peaxi162Scf00071g00635, Peaxi162Scf01392g00009, Peaxi162Scf00023g02531, Peaxi162Scf00131g01118, Peaxi162Scf00016g00244, Peaxi162Scf00979g00025, Peaxi162Scf00194g00634, Peaxi162Scf00131g01514, Peaxi162Scf00095g00912, Peaxi162Scf00616g00316, Peaxi162Scf00059g00716, Peaxi162Scf00166g01215, Peaxi162Scf00608g00008, Peaxi162Scf00285g00824, Peaxi162Scf00580g00419, Peaxi162Scf00270g00915, Peaxi162Scf00133g00613, Peaxi162Scf00365g00112, Peaxi162Scf01372g00011,
Peaxi162Scf00377g00725, Peaxi162Scf00025g01319, Peaxi162Scf00074g00224, Peaxi162Scf00341g00819, Peaxi162Scf00097g00610, Peaxi162Scf00045g02241, Peaxi162Scf00295g00510, Peaxi162Scf00019g02120, Peaxi162Scf00360g00124, Peaxi162Scf00074g00425, Peaxi162Scf01149g00113, Peaxi162Scf00661g00421, Peaxi162Scf00171g00427, Peaxi162Scf00550g00052, Peaxi162Scf01425t00011, Peaxi162Scf00001g00123, Peaxi162Scf00097g02011, Peaxi162Scf00006g00211, Peaxi162Scf00074g00092, Peaxi162Scf00016g02533, Peaxi162Scf00368g00115, Peaxi162Scf00423g00816, Peaxi162Scf00066g00427, Peaxi162Scf00347g00329, Peaxi162Scf00416g00418,
Peaxi162Scf00197g00045, Peaxi162Scf00390g00124, Peaxi162Scf01022g00112, Peaxi162Scf00011g00742, Peaxi162Scf00008g03414, Peaxi162Scf00207g00511, Peaxi162Scf00429g00122, Peaxi162Scf00813g00002, Peaxi162Scf00186g01312, Peaxi162Scf48856t00001, Peaxi162Scf00329g00929, Peaxi162Scf00079g01814, Peaxi162Scf00768g00516, Peaxi162Scf00078g00341, Peaxi162Scf00198g00612, Peaxi162Scf00073g00129, Peaxi162Scf00814g00225, Peaxi162Scf00037g00191, Peaxi162Scf00550g00549, Peaxi162Scf00004g00318, Peaxi162Scf00049g00077, Peaxi162Scf00683g10026, Peaxi162Scf00180g00127, Peaxi162Scf00040g00416, Peaxi162Scf00439g00063,
Peaxi162Scf00021g00922, Peaxi162Scf00825g00235, Peaxi162Scf00231g01116, Peaxi162Scf00145g00916, Peaxi162Scf00064g01133, Peaxi162Scf00170g00819, Peaxi162Scf00408g00417, Peaxi162Scf00275g00114, Peaxi162Scf00694g00221, Peaxi162Scf00439g00084, Peaxi162Scf00194g00519, Peaxi162Scf00106g01710, Peaxi162Scf00376g00010, Peaxi162Scf00439g00064, Peaxi162Scf00224g00216, Peaxi162Scf00105g01010, Peaxi162Scf00016g00739, Peaxi162Scf00038g00519, Peaxi162Scf01060g00139, Peaxi162Scf00921g00217, Peaxi162Scf00378g00416, Peaxi162Scf00378g00417, Peaxi162Scf00038g02328, Peaxi162Scf00015g02410, Peaxi162Scf00420g00847,
Peaxi162Scf00235g00064, Peaxi162Scf00003g05391, Peaxi162Scf00406g00128, Peaxi162Scf00083g00204, Peaxi162Scf01013g00123, Peaxi162Scf00126g10123, Peaxi162Scf00751g00044, Peaxi162Scf00045g01945, Peaxi162Scf00451g00821, Peaxi162Scf00286g00532, Peaxi162Scf00564g00517, Peaxi162Scf00036g00710, Peaxi162Scf00017g02122, Peaxi162Scf00336g00142, Peaxi162Scf00064g00099, Peaxi162Scf00045g00131, Peaxi162Scf00169g00220, Peaxi162Scf00323g00935, Peaxi162Scf00689g00564, Peaxi162Scf00192g00836, Peaxi162Scf00232g00041, Peaxi162Scf00021g00046, Peaxi162Scf00427g00719, Peaxi162Scf00179g00526, Peaxi162Scf00015g02110,
Peaxi162Scf00328g00128, Peaxi162Scf00045g01323, Peaxi162Scf00026g00915, Peaxi162Scf00336g00087, Peaxi162Scf00325g00004, Peaxi162Scf00522g00028, Peaxi162Scf00038g02535, Peaxi162Scf00377g00038, Peaxi162Scf00171g00034, Peaxi162Scf01092g00126, Peaxi162Scf00045g01447, Peaxi162Scf00643g00652, Peaxi162Scf00299g10118, Peaxi162Scf00102g00169, Peaxi162Scf00003g05120, Peaxi162Scf00092g00152, Peaxi162Scf00197g00052, Peaxi162Scf02133g00022, Peaxi162Scf02256g00001, Peaxi162Scf00460g00076, Peaxi162Scf00794g00014, Peaxi162Scf00521t00011, Peaxi162Scf00067g00115, Peaxi162Scf00075g01320, Peaxi162Scf00268g01431,
Peaxi162Scf00011g01125, Peaxi162Scf00174g00056, Peaxi162Scf00074g00026, Peaxi162Scf00297g00086, Peaxi162Scf01122g00020, Peaxi162Scf01826g00015, Peaxi162Scf00476g00039, Peaxi162Scf00071g00258, Peaxi162Scf00183g00421, Peaxi162Scf00825g00231, Peaxi162Scf00304g00518, Peaxi162Scf00208g00027, Peaxi162Scf00268g00069, Peaxi162Scf00739g00001, Peaxi162Scf00359g10124, Peaxi162Scf00595g00424, Peaxi162Scf00027g02615, Peaxi162Scf00013g00007, Peaxi162Scf01149g00213, Peaxi162Scf00136g00032, Peaxi162Scf00033g01916, Peaxi162Scf00921g00131, Peaxi162Scf00384g00127, Peaxi162Scf00684g00565, Peaxi162Scf00597g00516,
Peaxi162Scf00382g00219, Peaxi162Scf00189g00020, Peaxi162Scf00399g00519, Peaxi162Scf00540g00011, Peaxi162Scf00021g00139, Peaxi162Scf00350g00058, Peaxi162Scf00096g01526, Peaxi162Scf00078g01021, Peaxi162Scf00112g01217, Peaxi162Scf00017g02914, Peaxi162Scf01015g00113, Peaxi162Scf00139g00098, Peaxi162Scf00344g02023, Peaxi162Scf00130g00520, Peaxi162Scf00802g00236, Peaxi162Scf00560g00730, Peaxi162Scf00906g00224, Peaxi162Scf00398g00058, Peaxi162Scf00683g00146, Peaxi162Scf00102g01512, Peaxi162Scf00673g00111, Peaxi162Scf00047g02135, Peaxi162Scf01141g00124, Peaxi162Scf00986g00225, Peaxi162Scf00141g01023,
Peaxi162Scf00353g00216, Peaxi162Scf00428g00106, Peaxi162Scf00737g00043, Peaxi162Scf00108g00911, Peaxi162Scf00009g00195, Peaxi162Scf00043g00216, Peaxi162Scf00006g01510, Peaxi162Scf00000g00507, Peaxi162Scf00016g00829, Peaxi162Scf00007g02826, Peaxi162Scf00061g00915, Peaxi162Scf00643g00660, Peaxi162Scf00103g01310, Peaxi162Scf00263g00229, Peaxi162Scf00227g00915, Peaxi162Scf00222g00246, Peaxi162Scf00469g00019, Peaxi162Scf00121g00081, Peaxi162Scf00527g00017, Peaxi162Scf00323g00042, Peaxi162Scf00057g00209, Peaxi162Scf00102g01140, Peaxi162Scf00012g01926, Peaxi162Scf00329g00940, Peaxi162Scf00523g00015,
Peaxi162Scf00608g00319, Peaxi162Scf00460g00085, Peaxi162Scf00209g00948, Peaxi162Scf00559g00315, Peaxi162Scf00206g00063, Peaxi162Scf01424g00013, Peaxi162Scf00074g00547, Peaxi162Scf00347g00020, Peaxi162Scf00027g00138, Peaxi162Scf00788g00013, Peaxi162Scf00928g00025, Peaxi162Scf01073g00115, Peaxi162Scf00391g00710, Peaxi162Scf00392g00023, Peaxi162Scf00342g00033, Peaxi162Scf00047g00136, Peaxi162Scf00635g00714, Peaxi162Scf00005g05112, Peaxi162Scf00988g00033, Peaxi162Scf00676g00219, Peaxi162Scf01035g00011, Peaxi162Scf00635g00084, Peaxi162Scf00546g00118, Peaxi162Scf00084g00613, Peaxi162Scf00047g01420,
Peaxi162Scf00944g00149, Peaxi162Scf00218g00002, Peaxi162Scf01056g00029, Peaxi162Scf00036g00225, Peaxi162Scf00620g00121, Peaxi162Scf00074g00117, Peaxi162Scf00230g00029, Peaxi162Scf00001g00525, Peaxi162Scf00338g00523, Peaxi162Scf00888g00116, Peaxi162Scf00519g00621, Peaxi162Scf00069g02213, Peaxi162Scf00345g00619, Peaxi162Scf01184g00133, Peaxi162Scf00136g00622, Peaxi162Scf00003g00316, Peaxi162Scf00658g00842, Peaxi162Scf00658g00212, Peaxi162Scf00074g00363, Peaxi162Scf00198g00411, Peaxi162Scf00365g00413, Peaxi162Scf01248g00421, Peaxi162Scf00021g00920, Peaxi162Scf00128g01713, Peaxi162Scf00390g00538,
Peaxi162Scf00298g00054, Peaxi162Scf00788g00033, Peaxi162Scf00164g00414, Peaxi162Scf00088g01023, Peaxi162Scf00316g00339, Peaxi162Scf00170g01112, Peaxi162Scf00232g01121, Peaxi162Scf00025g02322, Peaxi162Scf00993g00338, Peaxi162Scf00354g00222, Peaxi162Scf00944g00011, Peaxi162Scf00179g00059, Peaxi162Scf00207g01241, Peaxi162Scf00176g01638, Peaxi162Scf00087g00125, Peaxi162Scf00141g00019, Peaxi162Scf00002g03712, Peaxi162Scf00710g00415, Peaxi162Scf00048g00195, Peaxi162Scf00166g00932, Peaxi162Scf11517g00001, Peaxi162Scf00026t00221, Peaxi162Scf00159g00034, Peaxi162Scf00870g00003, Peaxi162Scf08257g00003,
Peaxi162Scf00076g00331, Peaxi162Scf00235g00418, Peaxi162Scf00247g00049, Peaxi162Scf00332g00633, Peaxi162Scf00010g00351, Peaxi162Scf00045g00729, Peaxi162Scf00515g00029, Peaxi162Scf00527g00311, Peaxi162Scf00691g00312, Peaxi162Scf01313g00119, Peaxi162Scf00269g00514, Peaxi162Scf01644g00016, Peaxi162Scf00679g00213, Peaxi162Scf00056g00123, Peaxi162Scf03393g00016, Peaxi162Scf00013g00084, Peaxi162Scf00110g00104, Peaxi162Scf00004g03812, Peaxi162Scf00071g00228, Peaxi162Scf00735g00516, Peaxi162Scf00027g00021, Peaxi162Scf00066g01414, Peaxi162Scf00290g00816, Peaxi162Scf00152g00009, Peaxi162Scf01365g00028,
Peaxi162Scf00956g00315, Peaxi162Scf00267g00098, Peaxi162Scf00171g00094, Peaxi162Scf00539g00006, Peaxi162Scf00691g00215, Peaxi162Scf00880g00321, Peaxi162Scf00931g00022, Peaxi162Scf00275g00215, Peaxi162Scf01012g00011, Peaxi162Scf00140g01310, Peaxi162Scf00900g00016, Peaxi162Scf00883g01114, Peaxi162Scf00059g00919, Peaxi162Scf00241g00008, Peaxi162Scf00136g00006, Peaxi162Scf00888g00037, Peaxi162Scf00238g00149, Peaxi162Scf00480g00073, Peaxi162Scf00985g00004, Peaxi162Scf00495g00042, Peaxi162Scf00026g00288, Peaxi162Scf00329g00933, Peaxi162Scf00338g00627, Peaxi162Scf00160g01617, Peaxi162Scf00010g00374,
Peaxi162Scf00257g00046, Peaxi162Scf00663g00320, Peaxi162Scf00031g01524, Peaxi162Scf00325g00071, Peaxi162Scf00028g00124, Peaxi162Scf00003g05316, Peaxi162Scf00192g01612, Peaxi162Scf00314g00627, Peaxi162Scf00450g00075, Peaxi162Scf00904g00011, Peaxi162Scf00017g02219, Peaxi162Scf00836g00037, Peaxi162Scf00014g01720, Peaxi162Scf00316g00001, Peaxi162Scf00780g00014, Peaxi162Scf00076g01047, Peaxi162Scf00011g01628, Peaxi162Scf00003g00813, Peaxi162Scf00015g00639, Peaxi162Scf00238g00213, Peaxi162Scf00038g00918, Peaxi162Scf00038g02436, Peaxi162Scf00270g00071, Peaxi162Scf00595g00112, Peaxi162Scf00745g00841,
Peaxi162Scf00490g00028, Peaxi162Scf00152g01342, Peaxi162Scf00740g00331, Peaxi162Scf00040g00214, Peaxi162Scf00109g00024, Peaxi162Scf00347g00623, Peaxi162Scf00023g00112, Peaxi162Scf00304g01221, Peaxi162Scf00074g01143, Peaxi162Scf00066g01315, Peaxi162Scf00408g00712, Peaxi162Scf00827g00063, Peaxi162Scf00025g00263, Peaxi162Scf00788g00114, Peaxi162Scf00347g00041, Peaxi162Scf00851g00054, Peaxi162Scf00554g00067, Peaxi162Scf00959g00414, Peaxi162Scf00990g00121, Peaxi162Scf00377g00210, Peaxi162Scf00897g00210, Peaxi162Scf00560g00019, Peaxi162Scf00925g00033, Peaxi162Scf00877g00126, Peaxi162Scf00213g01016,
Peaxi162Scf00618g00019, Peaxi162Scf00074g01831, Peaxi162Scf00094g00116, Peaxi162Scf01270g00126, Peaxi162Scf00045g02127, Peaxi162Scf00528g00121, Peaxi162Scf00039g00093, Peaxi162Scf01070g00124, Peaxi162Scf00553g00620, Peaxi162Scf00699g00323, Peaxi162Scf00208g00173, Peaxi162Scf00135g00132, Peaxi162Scf00359g00324, Peaxi162Scf00170g01342, Peaxi162Scf00119g00828, Peaxi162Scf00068g02417, Peaxi162Scf00040g00315, Peaxi162Scf00020g00194, Peaxi162Scf00253g00142, Peaxi162Scf01517g00015, Peaxi162Scf00189g00510, Peaxi162Scf00056g00102, Peaxi162Scf00166g00825, Peaxi162Scf00282g00128, Peaxi162Scf00001g00347,
Peaxi162Scf00397g00041, Peaxi162Scf00191g00113, Peaxi162Scf00825g00425, Peaxi162Scf00770g00115, Peaxi162Scf00129g00635, Peaxi162Scf00310g00615, Peaxi162Scf01164g00001, Peaxi162Scf00469g00126, Peaxi162Scf00067g02528, Peaxi162Scf01201g00008, Peaxi162Scf00301g00144, Peaxi162Scf00641g00318, Peaxi162Scf01223t00001, Peaxi162Scf00429g00211, Peaxi162Scf00029g00007, Peaxi162Scf00075g01235, Peaxi162Scf00472g00414, Peaxi162Scf01514g00022, Peaxi162Scf00192g01212, Peaxi162Scf00195g00010, Peaxi162Scf00067g01926, Peaxi162Scf00332g00773, Peaxi162Scf00442g00029, Peaxi162Scf00088g00077, Peaxi162Scf00038g00722,
Peaxi162Scf00570g00117, Peaxi162Scf00429g00714, Peaxi162Scf00386g00511, Peaxi162Scf00679g00411, Peaxi162Scf00333g00512, Peaxi162Scf00072g01015, Peaxi162Scf00504g00017, Peaxi162Scf00174g00103, Peaxi162Scf00067g00252, Peaxi162Scf00011g01832, Peaxi162Scf00329g00938, Peaxi162Scf01242g00032, Peaxi162Scf00037g00925, Peaxi162Scf00003g00415, Peaxi162Scf00276g01016, Peaxi162Scf00284g00135, Peaxi162Scf01096g00005, Peaxi162Scf00811g00334, Peaxi162Scf00069g01319, Peaxi162Scf00783g00321, Peaxi162Scf00183g00042, Peaxi162Scf02754g00004, Peaxi162Scf01310g00032, Peaxi162Scf00038g01028, Peaxi162Scf00559g00213,
Peaxi162Scf00189g00514, Peaxi162Scf00222g00427, Peaxi162Scf00055g00164, Peaxi162Scf00038g02335, Peaxi162Scf00222g00714, Peaxi162Scf00382g00824, Peaxi162Scf00071g00088, Peaxi162Scf00015g00145, Peaxi162Scf00725g00536, Peaxi162Scf00016g00211, Peaxi162Scf00543g00022, Peaxi162Scf00630g00001, Peaxi162Scf00173g00520, Peaxi162Scf00020g01022, Peaxi162Scf00212g00216, Peaxi162Scf00439g00071, Peaxi162Scf00130g00726, Peaxi162Scf00580g00016, Peaxi162Scf00597g00826, Peaxi162Scf00492t00001, Peaxi162Scf00763g00232, Peaxi162Scf00282g00418, Peaxi162Scf00496g00075, Peaxi162Scf00351g00316, Peaxi162Scf01267g00005,
Peaxi162Scf00038g01145, Peaxi162Scf00349t00031, Peaxi162Scf00271g00219, Peaxi162Scf00592g00451, Peaxi162Scf00020g01119, Peaxi162Scf00254g00512, Peaxi162Scf00647g00325, Peaxi162Scf00362g00257, Peaxi162Scf00019g00033, Peaxi162Scf00304g01343, Peaxi162Scf00177g00065, Peaxi162Scf00483g00027, Peaxi162Scf00818g00014, Peaxi162Scf00490g00311, Peaxi162Scf00394g00426, Peaxi162Scf00205g00023, Peaxi162Scf00127g00131, Peaxi162Scf00455t00091, Peaxi162Scf00238t00021, Peaxi162Scf00063g00121, Peaxi162Scf00021g00218, Peaxi162Scf00017g00227, Peaxi162Scf00074g00636, Peaxi162Scf00442g00526, Peaxi162Scf00462g00028,
Peaxi162Scf00146g00111, Peaxi162Scf00146g01316, Peaxi162Scf00661g00042, Peaxi162Scf00030g01016, Peaxi162Scf00136g02012, Peaxi162Scf00532g00056, Peaxi162Scf00401g00035, Peaxi162Scf00991t00032, Peaxi162Scf00526g00069, Peaxi162Scf00003g05382, Peaxi162Scf00647g00521, Peaxi162Scf00008g00465, Peaxi162Scf00526g00718, Peaxi162Scf00152g00643, Peaxi162Scf00056g00015, Peaxi162Scf00002g00815, Peaxi162Scf00375g00618, Peaxi162Scf00626g00616, Peaxi162Scf00405g00135, Peaxi162Scf00449g00010, Peaxi162Scf00128g00444, Peaxi162Scf00128g00052, Peaxi162Scf03709g00004, Peaxi162Scf00128g01137, Peaxi162Scf00189g01210,
Peaxi162Scf00386g00110, Peaxi162Scf01097g00313, Peaxi162Scf00151g00313, Peaxi162Scf00184g00013, Peaxi162Scf00569g00116, Peaxi162Scf00700g00428, Peaxi162Scf00224g00034, Peaxi162Scf01035g00113, Peaxi162Scf00256g00815, Peaxi162Scf00450g00127, Peaxi162Scf00156g00620, Peaxi162Scf00112g00164, Peaxi162Scf00035g00292, Peaxi162Scf00065g00002, Peaxi162Scf00016g00832, Peaxi162Scf00347g00517, Peaxi162Scf00647g00014, Peaxi162Scf00386g00311, Peaxi162Scf00207g01134, Peaxi162Scf00848g00224, Peaxi162Scf01168g00117, Peaxi162Scf00393g00043, Peaxi162Scf00462g00071, Peaxi162Scf00020g00726, Peaxi162Scf00009g00087,
Peaxi162Scf00475g00121, Peaxi162Scf00274g00311, Peaxi162Scf00604g00018, Peaxi162Scf00128g01613, Peaxi162Scf00001g01810, Peaxi162Scf00753g00336, Peaxi162Scf00420g00830, Peaxi162Scf00360g00003, Peaxi162Scf00450g00736, Peaxi162Scf00259g00710, Peaxi162Scf01302g00033, Peaxi162Scf00004g02316, Peaxi162Scf00300g00064, Peaxi162Scf00684g00227, Peaxi162Scf00475g00712, Peaxi162Scf00020g01526, Peaxi162Scf00384g00416, Peaxi162Scf00474g00216, Peaxi162Scf00965g00013, Peaxi162Scf00915g00029, Peaxi162Scf00177g00218, Peaxi162Scf00284g00819, Peaxi162Scf00112g01719, Peaxi162Scf00002g00043, Peaxi162Scf00683g00148,
Peaxi162Scf00755g00012, Peaxi162Scf00254g00516, Peaxi162Scf00174g01410, Peaxi162Scf01010g00010, Peaxi162Scf00021g00524, Peaxi162Scf00420g00123, Peaxi162Scf00853g00214, Peaxi162Scf00663g00010, Peaxi162Scf00232g00076, Peaxi162Scf00165g01519, Peaxi162Scf03648g00022, Peaxi162Scf01064g00013, Peaxi162Scf00299g00636, Peaxi162Scf00081g01710, Peaxi162Scf00060g00176, Peaxi162Scf00200g00051, Peaxi162Scf00030g01713, Peaxi162Scf00016g03456, Peaxi162Scf00287g01315, Peaxi162Scf00546g00021, Peaxi162Scf00207g01364, Peaxi162Scf00481g00048, Peaxi162Scf00016g01032, Peaxi162Scf00154g01132, Peaxi162Scf00130g00422,
Peaxi162Scf00095g00072, Peaxi162Scf00015g00942, Peaxi162Scf36127g00005, Peaxi162Scf00115g00135, Peaxi162Scf00618g00327, Peaxi162Scf00420g00330, Peaxi162Scf00231g00432, Peaxi162Scf00066g00134, Peaxi162Scf00319g00025, Peaxi162Scf00314g00335, Peaxi162Scf01039g00019, Peaxi162Scf01528t00002, Peaxi162Scf00192g01018, Peaxi162Scf00314g00437, Peaxi162Scf00347g00063, Peaxi162Scf00005g01610, Peaxi162Scf00015g00135, Peaxi162Scf00205g00072, Peaxi162Scf00304g00137, Peaxi162Scf01164g00021, Peaxi162Scf00825g00122, Peaxi162Scf00760g00025, Peaxi162Scf00102g01646, Peaxi162Scf00045g00722, Peaxi162Scf00016g00047,
Peaxi162Scf00304g00127, Peaxi162Scf00390g00086, Peaxi162Scf00170g00822, Peaxi162Scf00274g00336, Peaxi162Scf00312g00520, Peaxi162Scf00295g00033, Peaxi162Scf00038g01322, Peaxi162Scf00074g00633, Peaxi162Scf00883g00019, Peaxi162Scf00206g00710, Peaxi162Scf00038g01941, Peaxi162Scf00366g00630, Peaxi162Scf00402g00013, Peaxi162Scf00012g01814, Peaxi162Scf00102g01854, Peaxi162Scf01058g00153, Peaxi162Scf00137g00124, Peaxi162Scf00202g00012, Peaxi162Scf00126g00418, Peaxi162Scf00078g00824, Peaxi162Scf00913g00110, Peaxi162Scf00195g00099, Peaxi162Scf00775g00035, Peaxi162Scf00535g00733, Peaxi162Scf00179g00536,
Peaxi162Scf01159g00229, Peaxi162Scf00141g00339, Peaxi162Scf00434g00066, Peaxi162Scf00017g03137, Peaxi162Scf02754g10013, Peaxi162Scf00399g00920, Peaxi162Scf00017g00072, Peaxi162Scf00028g00419, Peaxi162Scf00001g00026, Peaxi162Scf00302g00113, Peaxi162Scf00122g00098, Peaxi162Scf00087g00044, Peaxi162Scf00309g00333, Peaxi162Scf01174g00006, Peaxi162Scf00452g00844, Peaxi162Scf00332g00029, Peaxi162Scf00062g00921, Peaxi162Scf00601g00007, Peaxi162Scf00160g00114, Peaxi162Scf00221g00015, Peaxi162Scf00784g00044, Peaxi162Scf00763g00229, Peaxi162Scf00009g00019, Peaxi162Scf01124g00126, Peaxi162Scf00146g00718,
Peaxi162Scf00558g00317, Peaxi162Scf00136g01213, Peaxi162Scf00770g00037, Peaxi162Scf00198g00124, Peaxi162Scf00362g00725, Peaxi162Scf00237g00061, Peaxi162Scf00390g00329, Peaxi162Scf03783g00001, Peaxi162Scf00368g00024, Peaxi162Scf00651g00114, Peaxi162Scf00288g00045, Peaxi162Scf00074g01618, Peaxi162Scf00892g00019, Peaxi162Scf00515g00222, Peaxi162Scf00400g00075, Peaxi162Scf00081g01321, Peaxi162Scf00877g00021, Peaxi162Scf00342g00011, Peaxi162Scf00334g00029, Peaxi162Scf00003g01343, Peaxi162Scf00447g00091, Peaxi162Scf01487g00004, Peaxi162Scf00329g00212, Peaxi162Scf01216g00030, Peaxi162Scf00684g00121,
Peaxi162Scf00028g00415, Peaxi162Scf00008g03911, Peaxi162Scf00692g00414, Peaxi162Scf00228g00059, Peaxi162Scf00452g00834, Peaxi162Scf00034g00147, Peaxi162Scf01452g00006, Peaxi162Scf00016g10154, Peaxi162Scf00783g00018, Peaxi162Scf01312g00009, Peaxi162Scf00017g02823, Peaxi162Scf00700g00430, Peaxi162Scf00362g00335, Peaxi162Scf00074g00056, Peaxi162Scf00156g01113, Peaxi162Scf00175g00125, Peaxi162Scf00498g00525, Peaxi162Scf00263g01019, Peaxi162Scf00563g00007, Peaxi162Scf00469g00312, Peaxi162Scf00025g02821, Peaxi162Scf00055t00061, Peaxi162Scf00931t00001, Peaxi162Scf00095g00522, Peaxi162Scf00753g00211,
Peaxi162Scf00811g00111, Peaxi162Scf00192g00114, Peaxi162Scf00038g01142, Peaxi162Scf00988g00323, Peaxi162Scf00413g00088, Peaxi162Scf00178g00615, Peaxi162Scf00112g01717, Peaxi162Scf00528g00119, Peaxi162Scf01161g00322, Peaxi162Scf00037g01417, Peaxi162Scf00467t00041, Peaxi162Scf00038g01234, Peaxi162Scf00288g01016, Peaxi162Scf00353g00735, Peaxi162Scf00197g00046, Peaxi162Scf00008g00438, Peaxi162Scf00247g00314, Peaxi162Scf00926g00514, Peaxi162Scf00071g01413, Peaxi162Scf00578g00055, Peaxi162Scf00222g00238, Peaxi162Scf00003g02931, Peaxi162Scf00037g00924, Peaxi162Scf00375g00035, Peaxi162Scf00073g00013,
Peaxi162Scf00065g01031, Peaxi162Scf00013g00122, Peaxi162Scf00550g00444, Peaxi162Scf00109g00118, Peaxi162Scf00122g00723, Peaxi162Scf00016g01956, Peaxi162Scf00052g01813, Peaxi162Scf00953g00039, Peaxi162Scf00347g00413, Peaxi162Scf01336g00018, Peaxi162Scf00015g00268, Peaxi162Scf00189g00920, Peaxi162Scf00450g00035, Peaxi162Scf00089g00145, Peaxi162Scf00441g00216, Peaxi162Scf00017g02718, Peaxi162Scf00392g00414, Peaxi162Scf00692g00415, Peaxi162Scf00611g00017, Peaxi162Scf01113t00001, Peaxi162Scf00193g00044, Peaxi162Scf00931g00018, Peaxi162Scf00553g00627, Peaxi162Scf00064g01327, Peaxi162Scf01969g00020,
Peaxi162Scf01622g00011, Peaxi162Scf00002g00389, Peaxi162Scf01026g00243, Peaxi162Scf00235g00317, Peaxi162Scf00314g00235, Peaxi162Scf00198g00136, Peaxi162Scf00027g02110, Peaxi162Scf00447g00119, Peaxi162Scf00635g00918, Peaxi162Scf00342g00034, Peaxi162Scf00781g00049, Peaxi162Scf00094g01810, Peaxi162Scf00015g02216, Peaxi162Scf00246g01115, Peaxi162Scf00516g00645, Peaxi162Scf00224g00820, Peaxi162Scf00003g00267, Peaxi162Scf00128g00646, Peaxi162Scf00543g00048, Peaxi162Scf00047g02035, Peaxi162Scf00390g00330, Peaxi162Scf00045g00192, Peaxi162Scf00154g00026, Peaxi162Scf00254g00215, Peaxi162Scf00134g00614,
Peaxi162Scf00688g00427, Peaxi162Scf00975g00132, Peaxi162Scf00367g00520, Peaxi162Scf00964g00160, Peaxi162Scf00007g02858, Peaxi162Scf00314g00744, Peaxi162Scf00078g01329, Peaxi162Scf00079g00194, Peaxi162Scf00036g00125, Peaxi162Scf00523g00013, Peaxi162Scf00038g01518, Peaxi162Scf00673g00018, Peaxi162Scf00439g00091, Peaxi162Scf00161g00018, Peaxi162Scf01026g00217, Peaxi162Scf00571g00529, Peaxi162Scf00351g00322, Peaxi162Scf00166g00428, Peaxi162Scf00131g00127, Peaxi162Scf00827g00065, Peaxi162Scf00424g00069, Peaxi162Scf00130g01210, Peaxi162Scf00450g00417, Peaxi162Scf00251g01217, Peaxi162Scf00146g00616,
Peaxi162Scf00450g00126, Peaxi162Scf00225g00143, Peaxi162Scf00226g00416, Peaxi162Scf00126g00126, Peaxi162Scf00011g00138, Peaxi162Scf00320g00123, Peaxi162Scf00019g00184, Peaxi162Scf00531g00327, Peaxi162Scf00544g00922, Peaxi162Scf00000g00744, Peaxi162Scf00075g01928, Peaxi162Scf00395g00012, Peaxi162Scf00329g00939, Peaxi162Scf01013g00124, Peaxi162Scf00002g00092, Peaxi162Scf00092g00337, Peaxi162Scf00656g00007, Peaxi162Scf00263g00927, Peaxi162Scf00765g00313, Peaxi162Scf00681g00022, Peaxi162Scf00328g01215, Peaxi162Scf00645g00018, Peaxi162Scf00038g01742, Peaxi162Scf01010g00218, Peaxi162Scf00129t00122,
Peaxi162Scf00488g00042, Peaxi162Scf00006g00507, Peaxi162Scf00179g00527, Peaxi162Scf01013g00008, Peaxi162Scf01100g00012, Peaxi162Scf00117g00116, Peaxi162Scf00673g00021, Peaxi162Scf00119g00829, Peaxi162Scf00357g00013, Peaxi162Scf01069g10012, Peaxi162Scf00191g00046, Peaxi162Scf00002g00093, Peaxi162Scf00253g01410, Peaxi162Scf00015g02513, Peaxi162Scf00632g00012, Peaxi162Scf00384g00421, Peaxi162Scf00064g00017, Peaxi162Scf00194g00937, Peaxi162Scf01372g00023, Peaxi162Scf00151g00610, Peaxi162Scf00188g00134, Peaxi162Scf00776g00003, Peaxi162Scf00420g00339, Peaxi162Scf00328g00127, Peaxi162Scf01528t00001,
Peaxi162Scf00016g02336, Peaxi162Scf00362g01152, Peaxi162Scf00339g00004, Peaxi162Scf00470g00048, Peaxi162Scf01320g00019, Peaxi162Scf00518g00425, Peaxi162Scf00408g00839, Peaxi162Scf01573g00010, Peaxi162Scf00896g00114, Peaxi162Scf00535g00321, Peaxi162Scf00271g00833, Peaxi162Scf00015g00058, Peaxi162Scf00140g01352, Peaxi162Scf01265g00004, Peaxi162Scf00451g00014, Peaxi162Scf00435g01012, Peaxi162Scf00262g00025, Peaxi162Scf00282g00338, Peaxi162Scf00259g00126, Peaxi162Scf00122g02013, Peaxi162Scf00463g00127, Peaxi162Scf00045g01524, Peaxi162Scf01181g00019, Peaxi162Scf00032g00152, Peaxi162Scf00274g00026,
Peaxi162Scf00793g00215, Peaxi162Scf00128g00033, Peaxi162Scf00476g00627, Peaxi162Scf00194g00015, Peaxi162Scf00065g00099, Peaxi162Scf00178g00067, Peaxi162Scf01039g00134, Peaxi162Scf00437g00635, Peaxi162Scf01569g00002, Peaxi162Scf00020g00731, Peaxi162Scf00044g01217, Peaxi162Scf00000g00812, Peaxi162Scf00783g00122, Peaxi162Scf00406g00046, Peaxi162Scf00174g00073, Peaxi162Scf00751g00316, Peaxi162Scf00217g00025, Peaxi162Scf00012g00206, Peaxi162Scf00037g01326, Peaxi162Scf00809g00418, Peaxi162Scf00468g00023, Peaxi162Scf00154g00133, Peaxi162Scf00919g00310, Peaxi162Scf00002g00717, Peaxi162Scf00038g00222,
Peaxi162Scf03354g00001, Peaxi162Scf01398g00013, Peaxi162Scf00531g00325, Peaxi162Scf01060g00011, Peaxi162Scf00592g00413, Peaxi162Scf00740g00543, Peaxi162Scf00115g01116, Peaxi162Scf00353g00743, Peaxi162Scf00089g00122, Peaxi162Scf00562g00002
